Pathway: Protein export - Bacteroides sp. CACC 737
KEGG pathway bace03060
Organism: Bacteroides sp. CACC 737 (Prokaryotes > Bacteria > Bacteroidota > Bacteroides)
Projected from a reference pathway through KEGG orthologs, so not all of it need apply to this organism.
Only part of this genome's gene assignments is listed here.
Class: Genetic Information Processing > Folding, sorting and degradation

Genes
  secA (H1A11_11055): preprotein translocase subunit SecA [K03070; EC 7.4.2.8]
  secE (H1A11_17135): preprotein translocase subunit SecE [K03073]
  secG (H1A11_10980): preprotein translocase subunit SecG [K03075]
  secY (H1A11_17300): preprotein translocase subunit SecY [K03076]
  lepB (H1A11_16320): signal peptidase I [K03100; EC 3.4.21.89]
  lepB (H1A11_16325): signal peptidase I [K03100; EC 3.4.21.89]
  ffh (H1A11_09545): signal recognition particle subunit SRP54 [K03106; EC 3.6.5.4]
  ftsY (H1A11_07515): fused signal recognition particle receptor [K03110]
  tatA (H1A11_00890): sec-independent protein translocase protein TatA [K03116]
  tatC (H1A11_00895): sec-independent protein translocase protein TatC [K03118]
  yajC (H1A11_10410): preprotein translocase subunit YajC [K03210]
  yidC (H1A11_06250): YidC/Oxa1 family membrane protein insertase [K03217]
  secDF (H1A11_14790): SecD/SecF fusion protein [K12257]
